Solute transport > channels > VIC superfamily > cyclic nucleotide-gated cation channel (CNGC)
Pisum sativum, MapMan bin assignment (PLAZA 5.0)

Identifier: 24.3.2.4
Parent bin: Solute transport > channels > VIC superfamily

Genes assigned to this bin (19):
Psat0s2056g0040, Psat0s2403g0240, Psat0s3419g0040, Psat0s397g0040, Psat1g025040, Psat1g025240, Psat1g123040, Psat3g002720, Psat3g006200, Psat3g198400, Psat4g160640, Psat5g025160, Psat5g077720, Psat5g083400, Psat5g247160, Psat5g280480, Psat6g039400, Psat6g071760, Psat7g262920
